Target: Slc26a1
Organism: Rattus norvegicus (translated from human by orthology)
Evidence: text mining, prediction, high-throughput screens or automatic expansion of pathway diagrams; not curated as such by hand
Identifier: A0A8I6B257

Text-mined or predicted regulation:
- Transcription factors without a cited paper, each regulates transcription of Slc26a1: Egr1, Ets1, Tfap2c [PAZAR, DoRothEA confidence D]; Hnf4a, Maff [ENCODE-proximal]